Pathway: Inositol phosphate metabolism - Verticillium alfalfae
KEGG pathway val00562
Organism: Verticillium alfalfae (Eukaryotes > Fungi > Ascomycetes > Sordariomycetes)
Projected from a reference pathway through KEGG orthologs, so not all of it need apply to this organism.
Class: Metabolism > Carbohydrate metabolism

Inositol phosphate metabolism, PI=> PIP2 => Ins(1,4,5)P3 => Ins(1,3,4,5)P4 (module M00130, partly present):
1. 1-Phosphatidyl-D-myo-inositol => 1-Phosphatidyl-1D-myo-inositol 4-phosphate. ATP + 1-Phosphatidyl-D-myo-inositol <=> ADP + 1-Phosphatidyl-1D-myo-inositol 4-phosphate (R03361, EC 2.7.1.67). Catalysed by phosphatidylinositol 4-kinase A: VDBG_05143; phosphatidylinositol 4-kinase type 2: VDBG_04391; phosphatidylinositol 4-kinase B: VDBG_06813.
2. 1-Phosphatidyl-1D-myo-inositol 4-phosphate => 1-Phosphatidyl-D-myo-inositol 4,5-bisphosphate. Reaction R03469. No gene is listed for this step.
3. 1-Phosphatidyl-D-myo-inositol 4,5-bisphosphate => D-myo-Inositol 1,4,5-trisphosphate. 1-Phosphatidyl-D-myo-inositol 4,5-bisphosphate + H2O <=> D-myo-Inositol 1,4,5-trisphosphate + 1,2-Diacyl-sn-glycerol (R03435, EC 3.1.4.11). Catalysed by phosphatidylinositol phospholipase C, delta: VDBG_01659, VDBG_03354, VDBG_09770.
4. D-myo-Inositol 1,4,5-trisphosphate => 1D-myo-Inositol 1,3,4,5-tetrakisphosphate. Reaction R03433. No gene is listed for this step.

Further reactions:
  1D-myo-Inositol 3-phosphate => myo-Inositol. 1D-myo-Inositol 3-phosphate + H2O <=> myo-Inositol + Orthophosphate (R01187, EC 3.1.3.25). Catalysed by myo-inositol-1(or 4)-monophosphatase: VDBG_08507.
  1D-myo-Inositol 1,3,4,6-tetrakisphosphate => 1D-myo-Inositol 1,3,4,5,6-pentakisphosphate. ATP + 1D-myo-Inositol 1,3,4,6-tetrakisphosphate <=> ADP + 1D-myo-Inositol 1,3,4,5,6-pentakisphosphate (R03478, EC 2.7.1.140). Catalysed by inositol-polyphosphate multikinase: VDBG_01275.
  1D-myo-Inositol 1,3,4,5,6-pentakisphosphate => Phytic acid. Phytic acid + ADP <=> 1D-myo-Inositol 1,3,4,5,6-pentakisphosphate + ATP (R05202, EC 2.7.1.158). Catalysed by inositol-pentakisphosphate 2-kinase: VDBG_08916.
  1-Phosphatidyl-D-myo-inositol => Inositol 1-phosphate. 1-Phosphatidyl-D-myo-inositol + H2O <=> Inositol 1-phosphate + 1,2-Diacyl-sn-glycerol (R03332, EC 3.1.4.11, 4.6.1.13). Catalysed by 1-phosphatidylinositol phosphodiesterase: VDBG_01003, VDBG_06112; phosphatidylinositol phospholipase C, delta: VDBG_01659, VDBG_03354, VDBG_09770.
  Inositol 1-phosphate => myo-Inositol. Inositol 1-phosphate + H2O <=> myo-Inositol + Orthophosphate (R01185, EC 3.1.3.25). Catalysed by myo-inositol-1(or 4)-monophosphatase: VDBG_08507.
  3-Oxopropanoate => Acetyl-CoA. 3-Oxopropanoate + CoA + NAD+ <=> Acetyl-CoA + CO2 + NADH + H+ (R00705, EC 1.2.1.18, 1.2.1.27). Catalysed by malonate-semialdehyde dehydrogenase (acetylating) / methylmalonate-semialdehyde dehydrogenase: VDBG_04579.
  3-Oxopropanoate => Acetyl-CoA. 3-Oxopropanoate + CoA + NADP+ <=> Acetyl-CoA + CO2 + NADPH + H+ (R00706, EC 1.2.1.18). Catalysed by malonate-semialdehyde dehydrogenase (acetylating) / methylmalonate-semialdehyde dehydrogenase: VDBG_04579.
  Glycerone phosphate => D-Glyceraldehyde 3-phosphate. D-Glyceraldehyde 3-phosphate <=> Glycerone phosphate (R01015, EC 5.3.1.1). Catalysed by triosephosphate isomerase (TIM): VDBG_06828, VDBG_07611.
  myo-Inositol => D-Glucuronate. myo-Inositol + Oxygen <=> D-Glucuronate + H2O (R01184, EC 1.13.99.1). Catalysed by inositol oxygenase: VDBG_08502.
  myo-Inositol => 1-Phosphatidyl-D-myo-inositol. CDP-diacylglycerol + myo-Inositol <=> CMP + 1-Phosphatidyl-D-myo-inositol (R01802, EC 2.7.8.11). Catalysed by CDP-diacylglycerol--inositol 3-phosphatidyltransferase: VDBG_05364.
  1-Phosphatidyl-D-myo-inositol => 1-Phosphatidyl-1D-myo-inositol 3-phosphate. ATP + 1-Phosphatidyl-D-myo-inositol <=> ADP + 1-Phosphatidyl-1D-myo-inositol 3-phosphate (R03362, EC 2.7.1.137). Catalysed by phosphatidylinositol 3-kinase: VDBG_01674.
  1-Phosphatidyl-D-myo-inositol 4,5-bisphosphate => 1-Phosphatidyl-1D-myo-inositol 4-phosphate. 1-Phosphatidyl-D-myo-inositol 4,5-bisphosphate + H2O <=> 1-Phosphatidyl-1D-myo-inositol 4-phosphate + Orthophosphate (R04404, EC 3.1.3.36). Catalysed by inositol polyphosphate 5-phosphatase INPP5B/F: VDBG_09511; synaptojanin: VDBG_05964.
  1-Phosphatidyl-1D-myo-inositol 3-phosphate => 1-Phosphatidyl-1D-myo-inositol 3,5-bisphosphate. ATP + 1-Phosphatidyl-1D-myo-inositol 3-phosphate <=> ADP + 1-Phosphatidyl-1D-myo-inositol 3,5-bisphosphate (R05802, EC 2.7.1.150). Catalysed by 1-phosphatidylinositol-3-phosphate 5-kinase: VDBG_03867.
  1-Phosphatidyl-1D-myo-inositol 3,5-bisphosphate => 1-Phosphatidyl-1D-myo-inositol 5-phosphate. 1-Phosphatidyl-1D-myo-inositol 3,5-bisphosphate + H2O <=> 1-Phosphatidyl-1D-myo-inositol 5-phosphate + Orthophosphate (R10928, EC 3.1.3.95). Catalysed by myotubularin-related protein 6/7/8: VDBG_08718.
  Phosphatidylinositol-3,4,5-trisphosphate => 1-Phosphatidyl-1D-myo-inositol 3,4-bisphosphate. Phosphatidylinositol-3,4,5-trisphosphate + H2O <=> 1-Phosphatidyl-1D-myo-inositol 3,4-bisphosphate + Orthophosphate (R09827, EC 3.1.3.36). Catalysed by inositol polyphosphate 5-phosphatase INPP5B/F: VDBG_09511; synaptojanin: VDBG_05964.
  1-Phosphatidyl-1D-myo-inositol 3,5-bisphosphate => 1-Phosphatidyl-1D-myo-inositol 3-phosphate. 1-Phosphatidyl-1D-myo-inositol 3,5-bisphosphate + H2O <=> 1-Phosphatidyl-1D-myo-inositol 3-phosphate + Orthophosphate (R12124, EC 3.1.3.-). Catalysed by phosphatidylinositol 3,5-bisphosphate 5-phosphatase: VDBG_08222.
  1-Phosphatidyl-1D-myo-inositol 4-phosphate => 1-Phosphatidyl-D-myo-inositol. 1-Phosphatidyl-1D-myo-inositol 4-phosphate + H2O <=> 1-Phosphatidyl-D-myo-inositol + Orthophosphate (R11680, EC 3.1.3.-). Catalysed by phosphatidylinositol 4-phosphatase: VDBG_07242.
  myo-Inositol 4-phosphate => myo-Inositol. myo-Inositol 4-phosphate + H2O <=> myo-Inositol + Orthophosphate (R01186, EC 3.1.3.25). Catalysed by myo-inositol-1(or 4)-monophosphatase: VDBG_08507.
  D-myo-Inositol 1,4,5-trisphosphate => 1D-myo-Inositol 1,4,5,6-tetrakisphosphate. ATP + D-myo-Inositol 1,4,5-trisphosphate <=> ADP + 1D-myo-Inositol 1,4,5,6-tetrakisphosphate (R05800, EC 2.7.1.151). Catalysed by inositol-polyphosphate multikinase: VDBG_01275.
  1D-myo-Inositol 1,4,5,6-tetrakisphosphate => 1D-myo-Inositol 1,3,4,5,6-pentakisphosphate. ATP + 1D-myo-Inositol 1,4,5,6-tetrakisphosphate <=> ADP + 1D-myo-Inositol 1,3,4,5,6-pentakisphosphate (R05801, EC 2.7.1.151). Catalysed by inositol-polyphosphate multikinase: VDBG_01275.
  Phytic acid => D-myo-Inositol 1,2,4,5,6-pentakisphosphate. Phytic acid + H2O <=> D-myo-Inositol 1,2,4,5,6-pentakisphosphate + Orthophosphate (R03371, EC 3.1.3.8). Catalysed by 3-phytase: VDBG_05051.
  Phytic acid => 1-Diphosinositol pentakisphosphate. ATP + Phytic acid <=> ADP + 1-Diphosinositol pentakisphosphate (R05799, EC 2.7.4.24). Catalysed by inositol-hexakisphosphate/diphosphoinositol-pentakisphosphate 1-kinase: VDBG_08246.
  1-Diphosinositol pentakisphosphate => 1D-myo-Inositol 1,5-bis(diphosphate) 2,3,4,6-tetrakisphosphate. ATP + 1-Diphosinositol pentakisphosphate <=> ADP + 1D-myo-Inositol 1,5-bis(diphosphate) 2,3,4,6-tetrakisphosphate (R10548, EC 2.7.4.21). Catalysed by inositol-hexakisphosphate 5-kinase: VDBG_05753.
  Phytic acid => 5-PP-InsP5. ATP + Phytic acid <=> ADP + 5-PP-InsP5 (R09087, EC 2.7.4.21). Catalysed by inositol-hexakisphosphate 5-kinase: VDBG_05753.
  5-PP-InsP5 => 1D-myo-Inositol 1,5-bis(diphosphate) 2,3,4,6-tetrakisphosphate. ATP + 5-PP-InsP5 <=> ADP + 1D-myo-Inositol 1,5-bis(diphosphate) 2,3,4,6-tetrakisphosphate (R08964, EC 2.7.4.24). Catalysed by inositol-hexakisphosphate/diphosphoinositol-pentakisphosphate 1-kinase: VDBG_08246.
  D-Glucose 6-phosphate <=> 1D-myo-Inositol 3-phosphate (R07324, EC 5.5.1.4). Catalysed by myo-inositol-1-phosphate synthase: VDBG_00431.
